# One carbon pool by folate - Lacrimispora xylanolytica
KEGG pathway lxa00670
Organism: Lacrimispora xylanolytica (Prokaryotes > Bacteria > Clostridia > Lacrimispora)
Projected from a reference pathway through KEGG orthologs, so not all of it need apply to this organism.
Class: Metabolism > Metabolism of cofactors and vitamins

[C1-unit interconversion, prokaryotes (module M00140, complete in this genome)]
1) Tetrahydrofolate <=> 5,10-Methylenetetrahydrofolate. 5,10-Methylenetetrahydrofolate + Glycine + H2O <=> Tetrahydrofolate + L-Serine (R00945, EC 2.1.2.1). Catalysed by glycine hydroxymethyltransferase: OW255_03620.
2) 5,10-Methylenetetrahydrofolate <=> 5,10-Methenyltetrahydrofolate. 5,10-Methylenetetrahydrofolate + NADP+ <=> 5,10-Methenyltetrahydrofolate + NADPH (R01220, EC 1.5.1.5). Catalysed by methylenetetrahydrofolate dehydrogenase (NADP+) / methenyltetrahydrofolate cyclohydrolase: OW255_16445.
3) 5,10-Methenyltetrahydrofolate <=> 10-Formyltetrahydrofolate. 5,10-Methenyltetrahydrofolate + H2O <=> 10-Formyltetrahydrofolate + H+ (R01655, EC 3.5.4.9). Catalysed by methylenetetrahydrofolate dehydrogenase (NADP+) / methenyltetrahydrofolate cyclohydrolase: OW255_16445; methenyltetrahydrofolate cyclohydrolase: OW255_16450.
4) 10-Formyltetrahydrofolate <=> Tetrahydrofolate. Tetrahydrofolate + Formate + ATP <=> ADP + Orthophosphate + 10-Formyltetrahydrofolate (R00943, EC 6.3.4.3). Catalysed by formate--tetrahydrofolate ligase: OW255_10315.

[Further reactions]
5-Methyltetrahydrofolate <=> Tetrahydrofolate. 5-Methyltetrahydrofolate + L-Homocysteine <=> Tetrahydrofolate + L-Methionine (R00946, EC 2.1.1.13). Catalysed by 5-methyltetrahydrofolate--homocysteine methyltransferase: OW255_08720.
5,10-Methylenetetrahydrofolate => 5-Methyltetrahydrofolate. 5-Methyltetrahydrofolate + NAD+ <=> 5,10-Methylenetetrahydrofolate + NADH + H+ (R07168, EC 1.5.1.54). Catalysed by methylenetetrahydrofolate reductase (NADH): metF (OW255_08710).
5,10-Methenyltetrahydrofolate => Tetrahydrofolate. 5'-Phosphoribosylglycinamide + 5,10-Methenyltetrahydrofolate + H2O <=> 5'-Phosphoribosyl-N-formylglycinamide + Tetrahydrofolate (R04326, EC 2.1.2.2). Catalysed by phosphoribosylglycinamide formyltransferase 1: purN (OW255_12760).
10-Formyltetrahydrofolate => Tetrahydrofolate. L-Methionyl-tRNA + 10-Formyltetrahydrofolate <=> Tetrahydrofolate + N-Formylmethionyl-tRNA (R03940, EC 2.1.2.9). Catalysed by methionyl-tRNA formyltransferase: fmt (OW255_10340).
10-Formyltetrahydrofolate <=> Tetrahydrofolate. 10-Formyltetrahydrofolate + 5'-Phosphoribosylglycinamide <=> Tetrahydrofolate + 5'-Phosphoribosyl-N-formylglycinamide (R04325, EC 2.1.2.2). Catalysed by phosphoribosylglycinamide formyltransferase 1: purN.
10-Formyltetrahydrofolate <=> Tetrahydrofolate. 10-Formyltetrahydrofolate + 1-(5'-Phosphoribosyl)-5-amino-4-imidazolecarboxamide <=> Tetrahydrofolate + 1-(5'-Phosphoribosyl)-5-formamido-4-imidazolecarboxamide (R04560, EC 2.1.2.3). Catalysed by phosphoribosylaminoimidazolecarboxamide formyltransferase / IMP cyclohydrolase: OW255_10080.

[Modules complete in this genome]
C1-unit interconversion, prokaryotes (M00140)
